A KEGG organism pathway
Organism: Burkholderia thailandensis E254 (Prokaryotes > Bacteria > Betaproteobacteria > Burkholderia)
The steps and any description are KEGG's general ones. This genome's genes are matched to them by orthology.

## Reactions
- UDP-N-acetyl-alpha-D-glucosamine => UDP-N-acetyl-3-(1-carboxyvinyl)-D-glucosamine. Phosphoenolpyruvate + UDP-N-acetyl-alpha-D-glucosamine <=> UDP-N-acetyl-3-(1-carboxyvinyl)-D-glucosamine + Orthophosphate (R00660, EC 2.5.1.7). Catalysed by UDP-N-acetylglucosamine 1-carboxyvinyltransferase: BTN_3516, murA (BTN_700).
- UDP-N-acetyl-3-(1-carboxyvinyl)-D-glucosamine => UDP-N-acetylmuramate. UDP-N-acetylmuramate + NAD+ <=> UDP-N-acetyl-3-(1-carboxyvinyl)-D-glucosamine + NADH + H+ (R03191, EC 1.3.1.98). Catalysed by UDP-N-acetylmuramate dehydrogenase: murB (BTN_1739).
- UDP-N-acetylmuramate => UDP-N-acetylmuramoyl-L-alanine. ATP + UDP-N-acetylmuramate + L-Alanine <=> ADP + Orthophosphate + UDP-N-acetylmuramoyl-L-alanine (R03193, EC 6.3.2.8). Catalysed by UDP-N-acetylmuramate--alanine ligase: murC (BTN_573).
- UDP-N-acetylmuramoyl-L-alanine => UDP-N-acetylmuramoyl-L-alanyl-D-glutamate. ATP + UDP-N-acetylmuramoyl-L-alanine + D-Glutamate <=> ADP + Orthophosphate + UDP-N-acetylmuramoyl-L-alanyl-D-glutamate (R02783, EC 6.3.2.9). Catalysed by UDP-N-acetylmuramoylalanine--D-glutamate ligase: murD (BTN_576).
- UDP-N-acetylmuramoyl-L-alanyl-gamma-D-glutamyl-L-lysine + D-Alanyl-D-alanine => UDPMurNAc(oyl-L-Ala-D-gamma-Glu-L-Lys-D-Ala-D-Ala). ATP + UDP-N-acetylmuramoyl-L-alanyl-gamma-D-glutamyl-L-lysine + D-Alanyl-D-alanine <=> ADP + Orthophosphate + UDPMurNAc(oyl-L-Ala-D-gamma-Glu-L-Lys-D-Ala-D-Ala) (R04573, EC 6.3.2.10). Catalysed by UDP-N-acetylmuramoyl-tripeptide--D-alanyl-D-alanine ligase: murF (BTN_578).
- UDPMurNAc(oyl-L-Ala-D-gamma-Glu-L-Lys-D-Ala-D-Ala) + di-trans,poly-cis-Undecaprenyl phosphate => MurAc(oyl-L-Ala-D-gamma-Glu-L-Lys-D-Ala-D-Ala)-diphospho-undecaprenol. UDPMurNAc(oyl-L-Ala-D-gamma-Glu-L-Lys-D-Ala-D-Ala) + di-trans,poly-cis-Undecaprenyl phosphate <=> UMP + MurAc(oyl-L-Ala-D-gamma-Glu-L-Lys-D-Ala-D-Ala)-diphospho-undecaprenol (R05629, EC 2.7.8.13). Catalysed by phospho-N-acetylmuramoyl-pentapeptide-transferase: mraY (BTN_577).
- MurAc(oyl-L-Ala-D-gamma-Glu-L-Lys-D-Ala-D-Ala)-diphospho-undecaprenol => Undecaprenyl-diphospho-N-acetylmuramoyl-(N-acetylglucosamine)-L-alanyl-gamma-D-glutamyl-L-lysyl-D-alanyl-D-alanine. MurAc(oyl-L-Ala-D-gamma-Glu-L-Lys-D-Ala-D-Ala)-diphospho-undecaprenol + UDP-N-acetyl-alpha-D-glucosamine <=> Undecaprenyl-diphospho-N-acetylmuramoyl-(N-acetylglucosamine)-L-alanyl-gamma-D-glutamyl-L-lysyl-D-alanyl-D-alanine + UDP (R05662, EC 2.4.1.227). Catalysed by UDP-N-acetylglucosamine--N-acetylmuramyl-(pentapeptide) pyrophosphoryl-undecaprenol N-acetylglucosamine transferase: murG (BTN_574).
- UDP-N-acetylmuramoyl-L-alanyl-D-glutamate => UDP-N-acetylmuramoyl-L-alanyl-gamma-D-glutamyl-meso-2,6-diaminopimelate. ATP + UDP-N-acetylmuramoyl-L-alanyl-D-glutamate + meso-2,6-Diaminoheptanedioate <=> ADP + Orthophosphate + UDP-N-acetylmuramoyl-L-alanyl-gamma-D-glutamyl-meso-2,6-diaminopimelate (R02788, EC 6.3.2.13). Catalysed by UDP-N-acetylmuramoyl-L-alanyl-D-glutamate--2,6-diaminopimelate ligase: murE (BTN_579).
- UDP-N-acetylmuramoyl-L-alanyl-gamma-D-glutamyl-meso-2,6-diaminopimelate + D-Alanyl-D-alanine => UDP-N-acetylmuramoyl-L-alanyl-D-glutamyl-6-carboxy-L-lysyl-D-alanyl-D-alanine. ATP + UDP-N-acetylmuramoyl-L-alanyl-gamma-D-glutamyl-meso-2,6-diaminopimelate + D-Alanyl-D-alanine <=> ADP + Orthophosphate + UDP-N-acetylmuramoyl-L-alanyl-D-glutamyl-6-carboxy-L-lysyl-D-alanyl-D-alanine (R04617, EC 6.3.2.10). Catalysed by UDP-N-acetylmuramoyl-tripeptide--D-alanyl-D-alanine ligase: murF.
- UDP-N-acetylmuramoyl-L-alanyl-D-glutamyl-6-carboxy-L-lysyl-D-alanyl-D-alanine + di-trans,poly-cis-Undecaprenyl phosphate => Undecaprenyl-diphospho-N-acetylmuramoyl-L-alanyl-D-glutamyl-meso-2,6-diaminopimeloyl-D-alanyl-D-alanine. UDP-N-acetylmuramoyl-L-alanyl-D-glutamyl-6-carboxy-L-lysyl-D-alanyl-D-alanine + di-trans,poly-cis-Undecaprenyl phosphate <=> UMP + Undecaprenyl-diphospho-N-acetylmuramoyl-L-alanyl-D-glutamyl-meso-2,6-diaminopimeloyl-D-alanyl-D-alanine (R05630, EC 2.7.8.13). Catalysed by phospho-N-acetylmuramoyl-pentapeptide-transferase: mraY.
- Undecaprenyl-diphospho-N-acetylmuramoyl-L-alanyl-D-glutamyl-meso-2,6-diaminopimeloyl-D-alanyl-D-alanine => Undecaprenyl-diphospho-N-acetylmuramoyl-(N-acetylglucosamine)-L-alanyl-D-glutamyl-meso-2,6-diaminopimeloyl-D-alanyl-D-alanine. Undecaprenyl-diphospho-N-acetylmuramoyl-L-alanyl-D-glutamyl-meso-2,6-diaminopimeloyl-D-alanyl-D-alanine + UDP-N-acetyl-alpha-D-glucosamine <=> Undecaprenyl-diphospho-N-acetylmuramoyl-(N-acetylglucosamine)-L-alanyl-D-glutamyl-meso-2,6-diaminopimeloyl-D-alanyl-D-alanine + UDP (R05032, EC 2.4.1.227). Catalysed by UDP-N-acetylglucosamine--N-acetylmuramyl-(pentapeptide) pyrophosphoryl-undecaprenol N-acetylglucosamine transferase: murG.
- UDP-N-acetyl-3-(1-carboxyvinyl)-D-glucosamine => UDP-N-acetylmuramate. UDP-N-acetylmuramate + NADP+ <=> UDP-N-acetyl-3-(1-carboxyvinyl)-D-glucosamine + NADPH + H+ (R03192, EC 1.3.1.98). Catalysed by UDP-N-acetylmuramate dehydrogenase: murB.
- D-Alanine <=> D-Alanyl-D-alanine. ATP + 2 D-Alanine <=> ADP + Orthophosphate + D-Alanyl-D-alanine (R01150, EC 6.3.2.4). Catalysed by D-alanine-D-alanine ligase: BTN_572.
- trans,trans-Farnesyl diphosphate => di-trans,poly-cis-Undecaprenyl diphosphate. trans,trans-Farnesyl diphosphate + 8 Isopentenyl diphosphate <=> di-trans,poly-cis-Undecaprenyl diphosphate + 8 Diphosphate (R06447, EC 2.5.1.31). Catalysed by undecaprenyl diphosphate synthase: uppS (BTN_3052).
- di-trans,poly-cis-Undecaprenyl diphosphate => di-trans,poly-cis-Undecaprenyl phosphate. di-trans,poly-cis-Undecaprenyl diphosphate + H2O <=> di-trans,poly-cis-Undecaprenyl phosphate + Orthophosphate (R05627, EC 3.6.1.27). Catalysed by undecaprenyl-diphosphatase: uppP (BTN_203), BTN_2261; undecaprenyl-diphosphatase: BTN_4804.

## Other genes on the map
- mrdB (BTN_1160): rod shape-determining protein RodA [K05837; EC 2.4.99.28]
- mrdA (BTN_1161): penicillin-binding protein 2 [K05515; EC 3.4.16.4]
- BTN_1393: D-alanyl-D-alanine carboxypeptidase family protein [K07258; EC 3.4.16.4]
- dacB (BTN_1680): D-alanyl-D-alanine carboxypeptidase/D-alanyl-D-alanine-endopeptidase [K07259; EC 3.4.16.4, 3.4.21.-]
- BTN_3001: penicillin-binding , 1A family protein [K05366; EC 2.4.99.28, 3.4.16.4]
- BTN_3737: penicillin binding transpeptidase domain protein [K03587; EC 3.4.16.4]
- pbpC (BTN_3996): penicillin-binding protein 1C [K05367; EC 2.4.99.28]
- BTN_4554: penicillin-binding , 1A family protein [K05366; EC 2.4.99.28, 3.4.16.4]
- BTN_4734: penicillin binding transpeptidase domain protein [K05366; EC 2.4.99.28, 3.4.16.4]
- mtgA (BTN_521): monofunctional biosynthetic peptidoglycan transglycosylase [K03814; EC 2.4.99.28]
- ftsW (BTN_575): cell division protein FtsW [K03588; EC 2.4.99.28]
- BTN_580: penicillin binding transpeptidase domain protein [K03587; EC 3.4.16.4]
- BTN_733: penicillin-binding , 1A family protein [K05366; EC 2.4.99.28, 3.4.16.4]

## Compounds on the reference map, across all species
UDP-N-acetyl-alpha-D-glucosamine; D-Alanine; trans,trans-Farnesyl diphosphate; UDP-N-acetylmuramoyl-L-alanyl-D-glutamate; D-Alanyl-D-alanine; UDP-N-acetylmuramate; UDP-N-acetylmuramoyl-L-alanine; di-trans,poly-cis-Undecaprenyl diphosphate; UDP-N-acetyl-3-(1-carboxyvinyl)-D-glucosamine; UDPMurNAc(oyl-L-Ala-D-gamma-Glu-L-Lys-D-Ala-D-Ala); MurAc(oyl-L-Ala-D-gamma-Glu-L-Lys-D-Ala-D-Ala)-diphospho-undecaprenol; UDP-N-acetylmuramoyl-L-alanyl-gamma-D-glutamyl-meso-2,6-diaminopimelate; UDP-N-acetylmuramoyl-L-alanyl-D-glutamyl-6-carboxy-L-lysyl-D-alanyl-D-alanine; UDP-N-acetylmuramoyl-L-alanyl-gamma-D-glutamyl-L-lysine; Undecaprenyl-diphospho-N-acetylmuramoyl-(N-acetylglucosamine)-L-alanyl-gamma-D-glutamyl-L-lysyl-D-alanyl-D-alanine; Undecaprenyl-diphospho-N-acetylmuramoyl-(N-acetylglucosamine)-L-alanyl-D-isoglutaminyl-L-lysyl-D-alanyl-D-alanine; Undecaprenyl-diphospho-N-acetylmuramoyl-(N-acetylglucosamine)-L-alanyl-D-isoglutaminyl-L-lysyl-(glycyl)5-D-alanyl-D-alanine; Crosslinked peptidoglycan; Undecaprenyl-diphospho-N-acetylmuramoyl-L-alanyl-D-glutamyl-meso-2,6-diaminopimeloyl-D-alanyl-D-alanine; Undecaprenyl-diphospho-N-acetylmuramoyl-(N-acetylglucosamine)-L-alanyl-D-glutamyl-meso-2,6-diaminopimeloyl-D-alanyl-D-alanine; Undecaprenyl-diphospho-N-acetylmuramoyl-(N-acetylglucosamine)-L-alanyl-D-isoglutaminyl-L-lysyl-(glycyl)-D-alanyl-D-alanine; Undecaprenyl-diphospho-N-acetylmuramoyl-(N-acetylglucosamine)-L-alanyl-D-isoglutaminyl-L-lysyl-(glycyl)3-D-alanyl-D-alanine; Undecaprenyl-diphospho-N-acetylmuramoyl-(N-acetylglucosamine)-L-alanyl-gamma-D-glutamyl-L-lysyl-(L-alanyl-L-alanyl)-D-alanyl-D-alanine; Undecaprenyl-diphospho-N-acetylmuramoyl-(N-acetylglucosamine)-L-alanyl-gamma-D-glutamyl-L-lysyl-(L-alanyl)-D-alanyl-D-alanine; di-trans,poly-cis-Undecaprenyl phosphate; di-trans,poly-cis-Undecaprenol; UDP-N-acetyl-alpha-D-muramoyl-L-alanyl-L-glutamate

This pathway is Peptidoglycan biosynthesis - Burkholderia thailandensis E254.
KEGG pathway bthe00550
Class: Metabolism > Glycan biosynthesis and metabolism

Peptidoglycan is a macromolecule made of long aminosugar strands cross-linked by short peptides. It forms the cell wall in bacteria surrounding the cytoplasmic membrane. The glycan strands are typically comprised of repeating N-acetylglucosamine (GlcNAc) and N-acetylmuramic acid (MurNAc) disaccharides. Each MurNAc is linked to a peptide of three to five amino acid residues. Disaccharide subunits are first assembled on the cytoplasmic side of the bacterial membrane on a polyisoprenoid anchor (lipid I and II). Polymerization of disaccharide subunits by transglycosylases and cross-linking of glycan strands by transpeptidases occur on the other side of the membrane. Bacterial cell wall biosynthesis inhibitors form a major class of antibiotics.

## Related pathways
- D-Amino acid metabolism; Amino sugar and nucleotide sugar metabolism; Terpenoid backbone biosynthesis
